Pathway: beta-Alanine metabolism - Streptomyces camelliae
KEGG pathway scaj00410
Organism: Streptomyces camelliae (Prokaryotes > Bacteria > Actinomycetota > Streptomyces)
Derived from the reference map by orthology, which does not show that the pathway is active here.
Class: Metabolism > Metabolism of other amino acids

Reactions:
- Propenoyl-CoA <=> 3-Hydroxypropionyl-CoA. 3-Hydroxypropionyl-CoA <=> Propenoyl-CoA + H2O (R03045, EC 4.2.1.17). Catalysed by enoyl-CoA hydratase: O1G22_13405; 3-hydroxyacyl-CoA dehydrogenase / enoyl-CoA hydratase / 3-hydroxybutyryl-CoA epimerase: O1G22_07085.
- 3-Oxopropanoate => Acetyl-CoA. 3-Oxopropanoate + CoA + NAD+ <=> Acetyl-CoA + CO2 + NADH + H+ (R00705, EC 1.2.1.18, 1.2.1.27). Catalysed by malonate-semialdehyde dehydrogenase (acetylating) / methylmalonate-semialdehyde dehydrogenase: O1G22_04335, mmsA (O1G22_27200).
- 3-Oxopropanoate => Acetyl-CoA. 3-Oxopropanoate + CoA + NADP+ <=> Acetyl-CoA + CO2 + NADPH + H+ (R00706, EC 1.2.1.18). Catalysed by malonate-semialdehyde dehydrogenase (acetylating) / methylmalonate-semialdehyde dehydrogenase: O1G22_04335, mmsA.
- beta-Alanine <=> 3-Oxopropanoate. beta-Alanine + 2-Oxoglutarate <=> 3-Oxopropanoate + L-Glutamate (R00908, EC 2.6.1.19, 2.6.1.55). Catalysed by 4-aminobutyrate aminotransferase: O1G22_08375; 4-aminobutyrate aminotransferase / (S)-3-amino-2-methylpropionate transaminase / 5-aminovalerate transaminase: gabT (O1G22_12155); taurine---2-oxoglutarate transaminase: O1G22_19375.
- beta-Alanine => Pantothenate. ATP + (R)-Pantoate + beta-Alanine <=> AMP + Diphosphate + Pantothenate (R02473, EC 6.3.2.1). Catalysed by pantoate--beta-alanine ligase: panC (O1G22_18525).
- L-Aspartate => beta-Alanine. L-Aspartate <=> beta-Alanine + CO2 (R00489, EC 4.1.1.11, 4.1.1.15). Catalysed by aspartate 1-decarboxylase: O1G22_06225; glutamate decarboxylase: O1G22_18675.
- 5,6-Dihydrouracil <=> 3-Ureidopropionate. 5,6-Dihydrouracil + H2O <=> 3-Ureidopropionate (R02269, EC 3.5.2.2). Catalysed by dihydropyrimidinase: hydA (O1G22_08360).
- 3-Ureidopropionate <=> beta-Alanine. 3-Ureidopropionate + H2O <=> beta-Alanine + CO2 + Ammonia (R00905, EC 3.5.1.6). Catalysed by beta-ureidopropionase: O1G22_08365, O1G22_08380; beta-ureidopropionase / N-carbamoyl-L-amino-acid hydrolase: O1G22_25130.
- 3-Aminopropanal => beta-Alanine. 3-Aminopropanal + NAD+ + H2O <=> beta-Alanine + NADH + H+ (R00904, EC 1.2.1.3). Catalysed by aldehyde dehydrogenase (NAD+): O1G22_15925, O1G22_18695, O1G22_29420, O1G22_33135, O1G22_37735.
- 4-Aminobutyraldehyde => 4-Aminobutanoate. 4-Aminobutyraldehyde + NAD+ + H2O <=> 4-Aminobutanoate + NADH + H+ (R02549, EC 1.2.1.3). Catalysed by aldehyde dehydrogenase (NAD+): O1G22_15925, O1G22_18695, O1G22_29420, O1G22_33135, O1G22_37735.
